Cell cycle > regulation > cyclins > CYCC-type cyclin
Chondrus crispus, MapMan bin assignment (Mercator4 X4, Ensembl Plants 39)

Identifier: 13.1.1.3
Parent bin: Cell cycle > regulation > cyclins

Genes assigned to this bin (1):
- CHC_T00008701001 (hypothetical protein)
